Nicotinate and nicotinamide metabolism - Fructilactobacillus hinvesii
KEGG pathway fhin00760
Organism: Fructilactobacillus hinvesii (Prokaryotes > Bacteria > Bacilli > Fructilactobacillus)
Genes are placed on KEGG's reference pathway by orthology. The organism may not use every step.
Class: Metabolism > Metabolism of cofactors and vitamins

Reactions
  Nicotinate D-ribonucleotide <=> Deamino-NAD+. ATP + Nicotinate D-ribonucleotide <=> Diphosphate + Deamino-NAD+ (R03005, EC 2.7.7.18). Catalysed by nicotinate-nucleotide adenylyltransferase: M3M39_05575.
  Deamino-NAD+ => NAD+. ATP + Deamino-NAD+ + Ammonia <=> AMP + Diphosphate + NAD+ (R00189, EC 6.3.1.5). Catalysed by NAD+ synthase: nadE (M3M39_07125).
  Nicotinate D-ribonucleotide <=> Nicotinate. Nicotinate D-ribonucleotide + Diphosphate + ADP + Orthophosphate <=> Nicotinate + 5-Phospho-alpha-D-ribose 1-diphosphate + ATP + H2O + H+ (R01724, EC 6.3.4.21). Catalysed by nicotinate phosphoribosyltransferase: M3M39_07130.
  Nicotinamide D-ribonucleotide <=> NAD+. ATP + Nicotinamide D-ribonucleotide <=> Diphosphate + NAD+ (R00137, EC 2.7.7.18). Catalysed by nicotinate-nucleotide adenylyltransferase: M3M39_05575.
  NAD+ => NADP+. ATP + NAD+ <=> ADP + NADP+ (R00104, EC 2.7.1.23). Catalysed by NAD+ kinase: M3M39_03740.
  NAD+ => Nicotinamide. NAD+ + Histone N6-acetyl-L-lysine + H2O <=> Nicotinamide + Histone-L-lysine + O-Acetyl-ADP-ribose + H+ (R10633, EC 2.3.1.286). Catalysed by NAD-dependent protein deacetylase/lipoamidase: M3M39_07385.
  NAD+ => Nicotinamide. NAD+ + Protein N6-acetyl-L-lysine + H2O <=> Nicotinamide + Protein lysine + O-Acetyl-ADP-ribose + H+ (R10634, EC 2.3.1.286). Catalysed by NAD-dependent protein deacetylase/lipoamidase: M3M39_07385.
